Organism: Providencia heimbachae ATCC 35613. Proteins placed by automatic annotation (unreviewed entries).

Sub-pathway: 7,8-diaminononanoate from 8-amino-7-oxononanoate (SAM route)
Step 1 of 1: adenosylmethionine--8-amino-7-oxononanoate transaminase (EC 2.6.1.62). Genes: bioA (M998_1106, A0A1B7JZT4)
  (8S)-8-amino-7-oxononanoate + S-adenosyl-L-methionine = S-adenosyl-4-methylsulfanyl-2-oxobutanoate + (7R,8S)-7,8-diammoniononanoate [RHEA:16861]

Sub-pathway: biotin from 7,8-diaminononanoate
Step 1 of 2: dethiobiotin synthase (EC 6.3.3.3). Genes: bioD (M998_1102, A0A1B7K097), bioD (M998_0208, A0A1B7K4I0)
  (7R,8S)-7,8-diammoniononanoate + CO2 + ATP = (4R,5S)-dethiobiotin + ADP + phosphate + 3 H(+) [RHEA:15805]
Step 2 of 2: biotin synthase (EC 2.8.1.6). Genes: bioB (M998_1105, A0A1B7JZT7)
  (4R,5S)-dethiobiotin + (sulfur carrier)-SH + 2 reduced [2Fe-2S]-[ferredoxin] + 2 S-adenosyl-L-methionine = (sulfur carrier)-H + biotin + 2 5'-deoxyadenosine + 2 L-methionine + 2 oxidized [2Fe-2S]-[ferredoxin] [RHEA:22060]

Not placed at a step:
Member: malonyl-[acyl-carrier protein] O-methyltransferase (EC 2.1.1.197). Genes: bioC (M998_1103, A0A1B7JZX7)
  malonyl-[ACP] + S-adenosyl-L-methionine = malonyl-[ACP] methyl ester + S-adenosyl-L-homocysteine [RHEA:17105]
Member: 8-amino-7-oxononanoate synthase (EC 2.3.1.47). Genes: bioF (M998_1104, A0A1B7JZU8)
  6-carboxyhexanoyl-[ACP] + L-alanine + H(+) = (8S)-8-amino-7-oxononanoate + holo-[ACP] + CO2 [RHEA:42288]
Member: pimeloyl-[acyl-carrier protein] methyl ester esterase (EC 3.1.1.85). Genes: bioH (M998_2383, A0A1B7JSP5)
  6-carboxyhexanoyl-[ACP] methyl ester + H2O = 6-carboxyhexanoyl-[ACP] + methanol + H(+) [RHEA:42700]

Pathway: biotin biosynthesis (cofactor biosynthesis) in Providencia heimbachae ATCC 35613.
